AMP biosynthesis via de novo pathway in Debaryomyces hansenii CBS767

Class: Purine metabolism. Proteins placed by automatic annotation (unreviewed entries).

Sub-pathway: AMP from IMP
Step 2 of 2: adenylosuccinate lyase (EC 4.3.2.2). Genes: DEHA2F13332g (B5RUG1)
  (2S)-2-[5-amino-1-(5-phospho-beta-D-ribosyl)imidazole-4-carboxamido]succinate = 5-amino-1-(5-phospho-beta-D-ribosyl)imidazole-4-carboxamide + fumarate [RHEA:23920]
  N(6)-(1,2-dicarboxyethyl)-AMP = fumarate + AMP [RHEA:16853]
